# Shigellosis - Lelliottia amnigena
KEGG pathway laz05131
Organism: Lelliottia amnigena (Prokaryotes > Bacteria > Enterobacteria > Lelliottia)
Projected from a reference pathway through KEGG orthologs, so not all of it need apply to this organism.
Class: Human Diseases > Infectious disease: bacterial

[Genes]
* A8A57_13365: flagellin FliC [K02406]
* A8A57_03925: type 1 fimbrial protein [K07345]
* A8A57_03940: fimbrial protein [K07345]
* A8A57_06900: type 1 fimbrial protein [K07345]
* A8A57_06915: ferrous iron transporter B [K07345]
* A8A57_09235: type 1 fimbrial protein [K07345]
* A8A57_09250: hypothetical protein [K07345]
* A8A57_13030: type 1 fimbrial protein [K07345]
* A8A57_21195: type 1 fimbrial protein [K07345]
